Starch and sucrose metabolism in Klebsiella oxytoca ERR2221348
Subsystem of AGORA2 Klebsiella oxytoca ERR2221348, a genome-scale metabolic model of Klebsiella oxytoca ERR2221348, version 2.01. It holds 22 reactions and 24 genes.
Reactions are grouped by the subsystem they have in other AGORA2 strains.

- cellobiose + H2O → 2 D-glucose in the cytoplasm. 1,4-beta-D-Glucan glucohydrolase (EC 3.2.1.21), encoded by ERR2221348.contigs.RAST.CDS.3722 or ERR2221348.contigs.RAST.CDS.5631 or ERR2221348.contigs.RAST.CDS.4025 or ERR2221348.contigs.RAST.CDS.5440 or ERR2221348.contigs.RAST.CDS.4741 or ERR2221348.contigs.RAST.CDS.2740.
- H2O + alpha-Methyl-D-glucoside ⇌ D-glucose + methanol in the cytoplasm. beta-glucosidase (methyl-alpha-D-glucoside) (EC 3.2.1.21), encoded by ERR2221348.contigs.RAST.CDS.4025 or ERR2221348.contigs.RAST.CDS.5440 or ERR2221348.contigs.RAST.CDS.4741 or ERR2221348.contigs.RAST.CDS.2740 or ERR2221348.contigs.RAST.CDS.3722 or ERR2221348.contigs.RAST.CDS.5631.
- H2O + beta-Methylglucoside ⇌ D-glucose + methanol in the cytoplasm. beta-glucosidase (EC 3.2.1.21), encoded by ERR2221348.contigs.RAST.CDS.4025 or ERR2221348.contigs.RAST.CDS.5440 or ERR2221348.contigs.RAST.CDS.2740 or ERR2221348.contigs.RAST.CDS.4741 or ERR2221348.contigs.RAST.CDS.3722 or ERR2221348.contigs.RAST.CDS.5631.
- H2O + Sucrose 6-phosphate → D-Fructose + D-Glucose 6-phosphate in the cytoplasm. beta-fructofuranosidase (EC 3.2.1.26), no gene assigned.
- D-Glucose 6-phosphate + UDPglucose → H+ + alpha,alpha-Trehalose 6-phosphate + UDP in the cytoplasm. alpha,alpha-trehalose-phosphate synthase (UDP-forming) (EC 2.4.1.15), encoded by ERR2221348.contigs.RAST.CDS.3612.
- H2O + alpha,alpha-Trehalose 6-phosphate → D-Glucose 6-phosphate + D-glucose in the cytoplasm. trehalose-6-phosphate hydrolase (EC 3.2.1.93), encoded by ERR2221348.contigs.RAST.CDS.2167.
- H2O + alpha,alpha-Trehalose 6-phosphate → phosphate + Trehalose in the cytoplasm. trehalose-phosphatase (EC 3.1.3.12), encoded by ERR2221348.contigs.RAST.CDS.3611.
- Trehalose ⇌ Maltose in the cytoplasm. maltose trehalose isomerase (EC 5.4.99.16), encoded by ERR2221348.contigs.RAST.CDS.3959 or ERR2221348.contigs.RAST.CDS.3960.
- Maltose + maltotriose → D-glucose + Maltotetraose in the cytoplasm. Amylomaltase (maltotriose) (EC 2.4.1.25), encoded by ERR2221348.contigs.RAST.CDS.1631.
- Maltose + Maltotetraose → D-glucose + maltopentaose in the cytoplasm. Amylomaltase (maltotetraose) (EC 2.4.1.25), encoded by ERR2221348.contigs.RAST.CDS.1631.
- Maltose + maltopentaose → D-glucose + Maltohexaose in the cytoplasm. Amylomaltase (maltopentaose) (EC 2.4.1.25), encoded by ERR2221348.contigs.RAST.CDS.1631.
- Maltose + Maltohexaose → D-glucose + maltoheptaose in the cytoplasm. Amylomaltase (maltohexaose) (EC 2.4.1.25), encoded by ERR2221348.contigs.RAST.CDS.1631.
- maltoheptaose + phosphate ⇌ D-Glucose 1-phosphate + Maltohexaose in the cytoplasm. Maltodextrin phosphorylase (maltoheptaose) (EC 2.4.1.1), encoded by ERR2221348.contigs.RAST.CDS.1630.
- maltopentaose + phosphate ⇌ D-Glucose 1-phosphate + Maltotetraose in the cytoplasm. Maltodextrin phosphorylase (maltopentaose) (EC 2.4.1.1), encoded by ERR2221348.contigs.RAST.CDS.1630.
- Maltohexaose + phosphate ⇌ D-Glucose 1-phosphate + maltopentaose in the cytoplasm. Maltodextrin phosphorylase (maltohexaose) (EC 2.4.1.1), encoded by ERR2221348.contigs.RAST.CDS.1630.
- H2O + Maltose → 2 D-glucose in the cytoplasm. Alpha-Glucosidase (EC 3.2.1.20), encoded by ERR2221348.contigs.RAST.CDS.1651 or ERR2221348.contigs.RAST.CDS.5032.
- Acetyl-CoA + Maltose ⇌ Acetyl-maltose + CoA in the cytoplasm. maltose O-acetyltransferase (EC 2.3.1.79), encoded by ERR2221348.contigs.RAST.CDS.4909.
- H2O + Trehalose → 2 D-glucose in the cytoplasm. Alpha, Alpha-Trehalase (EC 3.2.1.28), encoded by ERR2221348.contigs.RAST.CDS.3718 or ERR2221348.contigs.RAST.CDS.1503.
- ADP alpha-D-glucoside(2-) → ADP + Glycogen + H+ in the cytoplasm. glycogen synthase (ADPGlc) (EC 2.4.1.21), encoded by ERR2221348.contigs.RAST.CDS.1618.
- Glycogen + phosphate → D-Glucose 1-phosphate in the cytoplasm. glycogen phosphorylase, encoded by ERR2221348.contigs.RAST.CDS.1630 or ERR2221348.contigs.RAST.CDS.1619.
- H2O + Maltose 6-phosphate → D-Glucose 6-phosphate + D-glucose in the cytoplasm. maltose-6-phosphate hydrolase (EC 3.2.1.122), encoded by ERR2221348.contigs.RAST.CDS.1914 or ERR2221348.contigs.RAST.CDS.2037 or ERR2221348.contigs.RAST.CDS.1845.
- H2O + UDPglucose → D-Glucose 1-phosphate + 2 H+ + UMP in the cytoplasm. UDPglucose Pyrophosphohydrolase (EC 3.6.1.45, 3.6.1.8, 3.6.1.9), encoded by ERR2221348.contigs.RAST.CDS.4888.